MapMan bin: Photosynthesis > photophosphorylation > photosystem II > assembly > chaperone-like assembly factor (SCO2/CYO1)
Species: Chlamydomonas reinhardtii
Database: MapMan bin assignment (PLAZA 5.0)
Identifier: 1.1.1.3.16
Parent bin: Photosynthesis > photophosphorylation > photosystem II > assembly

Genes assigned to this bin (1):
- CHLRE_07g339200v5 (uncharacterized protein)
